Organism: Manacus vitellinus. Proteins placed by automatic annotation (unreviewed entries).

Sub-pathway: D-ribose 5-phosphate from D-ribulose 5-phosphate (non-oxidative stage)
Step 1 of 1: ribose-5-phosphate isomerase (EC 5.3.1.6). Genes: N305_11662 (A0A093SWC6)
  aldehydo-D-ribose 5-phosphate = D-ribulose 5-phosphate [RHEA:14657]

Sub-pathway: D-glyceraldehyde 3-phosphate and beta-D-fructose 6-phosphate from D-ribose 5-phosphate and D-xylulose 5-phosphate (non-oxidative stage)
Step 2 of 3: transaldolase (EC 2.2.1.2). Genes: N305_12444 (A0A093QG61)
  D-sedoheptulose 7-phosphate + D-glyceraldehyde 3-phosphate = D-erythrose 4-phosphate + beta-D-fructose 6-phosphate [RHEA:17053]

Sub-pathway: D-ribulose 5-phosphate from D-glucose 6-phosphate (oxidative stage)
Step 3 of 3: phosphogluconate dehydrogenase (NADP(+)-dependent, decarboxylating) (EC 1.1.1.44). Genes: N305_00903 (A0A093Q7T4)
  6-phospho-D-gluconate + NADP(+) = D-ribulose 5-phosphate + CO2 + NADPH [RHEA:10116]

Pathway: pentose phosphate pathway (carbohydrate degradation) in Manacus vitellinus.
